Organism: Oryza brachyantha
Source: MapMan bin assignment (PLAZA 5.0)

Genes assigned to this bin (3):
- LOC107303418 (coatomer subunit beta'-2)
- LOC102716286 (coatomer subunit beta'-2-like)
- OB02G17550

MapMan bin: Vesicle trafficking > Golgi-ER retrograde trafficking > Coat protein I (COPI) coatomer machinery > coat protein complex > subunit beta2
Identifier: 22.2.1.1.2
Parent bin: Vesicle trafficking > Golgi-ER retrograde trafficking > Coat protein I (COPI) coatomer machinery > coat protein complex
